A KEGG organism pathway
Organism: Advenella mimigardefordensis (Prokaryotes > Bacteria > Betaproteobacteria > Advenella)
Genes are placed on KEGG's reference pathway by orthology. The organism may not use every step.

## Reaction sequence 1
1. L-Tyrosine <=> 3-(4-Hydroxyphenyl)pyruvate. L-Tyrosine + 2-Oxoglutarate <=> 3-(4-Hydroxyphenyl)pyruvate + L-Glutamate (R00734, EC 2.6.1.1, 2.6.1.57, 2.6.1.9). Catalysed by aspartate aminotransferase: MIM_c08450, aspC2 (MIM_c19960); histidinol-phosphate aminotransferase: hisC1 (MIM_c17610), hisC2 (MIM_c17930), hisC3 (MIM_c22830); aromatic-amino-acid transaminase: aspC1 (MIM_c18180).
2. 3-(4-Hydroxyphenyl)pyruvate => Homogentisate. 3-(4-Hydroxyphenyl)pyruvate + Oxygen <=> Homogentisate + CO2 (R02521, EC 1.13.11.27). Catalysed by 4-hydroxyphenylpyruvate dioxygenase: MIM_c29840.
3. Homogentisate => 4-Maleylacetoacetate. Homogentisate + Oxygen <=> 4-Maleylacetoacetate (R02519, EC 1.13.11.5). Catalysed by homogentisate 1,2-dioxygenase: hmgA2 (MIM_c36290).
4. 4-Maleylacetoacetate <=> 4-Fumarylacetoacetate (R03181, EC 5.2.1.2). Catalysed by maleylacetoacetate isomerase: maiA (MIM_c23370).
5. 4-Fumarylacetoacetate => Acetoacetate + Fumarate. Acetoacetate + Fumarate <=> 4-Fumarylacetoacetate + H2O (R01364, EC 3.7.1.2). Catalysed by fumarylacetoacetase: fah (MIM_c16690).

## Reaction sequence 2
1. 3,4-Dihydroxyphenylacetate <=> 2-Hydroxy-5-carboxymethylmuconate semialdehyde. 3,4-Dihydroxyphenylacetate + Oxygen <=> 2-Hydroxy-5-carboxymethylmuconate semialdehyde (R03303, EC 1.13.11.15). Catalysed by 3,4-dihydroxyphenylacetate 2,3-dioxygenase: hpcB (MIM_c17530).
2. 2-Hydroxy-5-carboxymethylmuconate semialdehyde <=> 5-Carboxymethyl-2-hydroxymuconate. 2-Hydroxy-5-carboxymethylmuconate semialdehyde + NAD+ + H2O <=> 5-Carboxymethyl-2-hydroxymuconate + NADH + H+ (R04418, EC 1.2.1.60). Catalysed by 5-carboxymethyl-2-hydroxymuconic-semialdehyde dehydrogenase: hpcC (MIM_c17550).
3. 5-Carboxymethyl-2-hydroxymuconate <=> 5-Carboxy-2-oxohept-3-enedioate (R04379, EC 5.3.3.10). Catalysed by 5-carboxymethyl-2-hydroxymuconate isomerase: hpcD (MIM_c17520).
4. 5-Carboxy-2-oxohept-3-enedioate => 2-Hydroxyhepta-2,4-dienedioate. 5-Carboxy-2-oxohept-3-enedioate <=> 2-Hydroxyhepta-2,4-dienedioate + CO2 (R04380, EC 4.1.1.68). Catalysed by 5-oxopent-3-ene-1,2,5-tricarboxylate decarboxylase / 2-hydroxyhepta-2,4-diene-1,7-dioate isomerase: hpaG1 (MIM_c17570), hpaG2 (MIM_c17580).
5. 2-Hydroxyhepta-2,4-dienedioate <=> 2-Oxohept-3-enedioate. 2-Oxohept-3-enedioate <=> 2-Hydroxyhepta-2,4-dienedioate (R04134, EC 5.3.3.-). Catalysed by 5-oxopent-3-ene-1,2,5-tricarboxylate decarboxylase / 2-hydroxyhepta-2,4-diene-1,7-dioate isomerase: hpaG1, hpaG2.

## Further reactions
  2,5-Dihydroxybenzoate => Maleylpyruvate. 2,5-Dihydroxybenzoate + Oxygen <=> Maleylpyruvate (R02656, EC 1.13.11.4). Catalysed by gentisate 1,2-dioxygenase: MIM_24p00080.
  3-Fumarylpyruvate => Pyruvate + Fumarate. 3-Fumarylpyruvate + H2O <=> Fumarate + Pyruvate (R01085, EC 3.7.1.20). Catalysed by fumarylpyruvate hydrolase: MIM_c18370.
  2-Hydroxyhepta-2,4-dienedioate => 2,4-Dihydroxyhept-2-enedioate. 2-Hydroxyhepta-2,4-dienedioate + H2O <=> 2,4-Dihydroxyhept-2-enedioate (R06897, EC 4.2.1.-). Catalysed by 2-oxo-hept-3-ene-1,7-dioate hydratase: hpcG1 (MIM_c17510), hpcG2 (MIM_c34680).
  2,4-Dihydroxyhept-2-enedioate => Succinate semialdehyde. Succinate semialdehyde + Pyruvate <=> 2,4-Dihydroxyhept-2-enedioate (R01647, EC 4.1.2.52). Catalysed by 4-hydroxy-2-oxoheptanedioate aldolase: MIM_c17490, hpcH (MIM_c34670).
  Succinate semialdehyde => Succinate. Succinate semialdehyde + NAD+ + H2O <=> Succinate + NADH + H+ (R00713, EC 1.2.1.16). Catalysed by succinate-semialdehyde dehydrogenase / glutarate-semialdehyde dehydrogenase: gabD1 (MIM_c17500), gabD2 (MIM_c20730), gabD3 (MIM_c27410), gabD4 (MIM_c31020), MIM_c39220.
  Succinate semialdehyde => Succinate. Succinate semialdehyde + NADP+ + H2O <=> Succinate + NADPH + H+ (R00714, EC 1.2.1.16, 1.2.1.79). Catalysed by succinate-semialdehyde dehydrogenase / glutarate-semialdehyde dehydrogenase: gabD1, gabD2, gabD3, gabD4, MIM_c39220.
  2-Oxohept-3-enedioate => 2,4-Dihydroxyhept-2-enedioate. 2-Oxohept-3-enedioate + H2O <=> 2,4-Dihydroxyhept-2-enedioate (R04132, EC 4.2.1.-). Catalysed by 2-oxo-hept-3-ene-1,7-dioate hydratase: hpcG1, hpcG2.
  3,4-Dihydroxyphenylethyleneglycol <=> 3,4-Dihydroxymandelaldehyde. 3,4-Dihydroxyphenylethyleneglycol + NAD+ <=> 3,4-Dihydroxymandelaldehyde + NADH + H+ (R04880, EC 1.1.1.1). Catalysed by S-(hydroxymethyl)glutathione dehydrogenase / alcohol dehydrogenase: MIM_c14310, frmA (MIM_c29020); alcohol dehydrogenase, propanol-preferring: MIM_c16610.

Name of this pathway: Tyrosine metabolism - Advenella mimigardefordensis
KEGG pathway amim00350
Class: Metabolism > Amino acid metabolism

## Modules complete in this genome
  Tyrosine degradation, tyrosine => homogentisate (M00044)
  Homoprotocatechuate degradation, homoprotocatechuate => 2-oxohept-3-enedioate (M00533)
